Reactions with no subsystem in Alteromonas macleodii ATCC 27126
Subsystem of EMBL GEMs Alteromonas macleodii ATCC 27126, a genome-scale metabolic model of Alteromonas macleodii ATCC 27126. It holds 19 reactions and 17 genes.

1. Alcohol dehydrogenase (propanol) (ALCD3), EC 1.1.1.202
   Nicotinamide adenine dinucleotide + 1-Propanol <=> H+ + Nicotinamide adenine dinucleotide - reduced + Propanal  (cytosol)
   Genes: WP_041693433.1

2. Alcohol dehydrogenase (butanol) NADP depnedent (ALCD4y), EC 1.1.1, 1.1.1.-, 1.1.1.1
   Nicotinamide adenine dinucleotide phosphate + Butanol => Butanal + H+ + Nicotinamide adenine dinucleotide phosphate - reduced  (cytosol)

3. 3 hydroxyacyl CoA dehydratase  3 hydroxydodecanoyl CoA (ECOAH5_2)
   (S)-3-Hydroxydodecanoyl-CoA <=> H2O + Trans Dodec 2 enoyl CoA  (cytosol)
   Genes: VYL93_RS18590

4. NAD(P)H-flavin oxidoreductase (FLDO), EC 1.5.1.39
   Reduced FMN + Nicotinamide adenine dinucleotide phosphate => FMN + H+ + Nicotinamide adenine dinucleotide phosphate - reduced  (cytosol)
   Genes: WP_044583898.1

5. Flavodoxin reductase (NADPH) (FLDR), EC 1.19.1.1, 1.19.1.
   H+ + Nicotinamide adenine dinucleotide phosphate - reduced + Flavodoxin (oxidized) - obsolete => Nicotinamide adenine dinucleotide phosphate + Flavodoxin (reduced) - obsolete  (cytosol)
   Genes: (fldA and VYL93_RS00085) or (VYL93_RS00085 and fldB) or (ygfZ and VYL93_RS16095) or (VYL93_RS16095 and bamJ)

6. Glutaredoxin reductase (GRXR), EC 1.8.4.2
   Glutaredoxin (oxidized) + 2 Reduced glutathione => Glutaredoxin (reduced) + Oxidized glutathione  (cytosol)
   Genes: grxC or VYL93_RS06720

7. SCYSSL (SCYSSL_1)
   2 Reduced glutathione + S-Sulfo-L-cysteine <=> L-Cysteine + Oxidized glutathione + H+ + Sulfite  (cytosol)

8. Biomass reaction (Growth)
   0.000215957 10-Formyltetrahydrofolate + 0.497466 L-Alanine + 0.000215957 S-Adenosyl-L-methionine + 0.286451 L-Arginine + 0.233442 L-Asparagine + 0.233442 L-Aspartate + 52.4155 ATP + 0.00504062 Calcium + 0.00504062 Chloride + 0.000557809 Coenzyme A + 9.68419e-05 Co2+ + 0.129292 CTP + 0.000686609 Cu2+ + 0.0886878 L-Cysteine + 0.0253397 DATP + 0.0261638 DCTP + 0.0261638 DGTP + 0.0253397 DTTP + 0.000215957 Flavin adenine dinucleotide oxidized + 0.00650293 Fe2+ + 0.00756142 Fe3+ + 0.254849 L-Glutamine + 0.254849 L-Glutamate + 0.59329 Glycine + 0.208303 GTP + 47.0666 H2O + 0.0917461 L-Histidine + 0.281354 L-Isoleucine + 0.189029 Potassium + 0.436303 L-Leucine + 0.332324 L-Lysine + 0.148832 L-Methionine + 0.00840103 Magnesium + 0.000215957 5,10-Methylenetetrahydrofolate + 0.000669178 Mn2+ + 9.68419e-05 Menaquinol 8 + 0.00177318 Nicotinamide adenine dinucleotide + 0.000432883 Nicotinamide adenine dinucleotide phosphate + 0.179414 L-Phenylalanine + 0.214074 L-Proline + 0.000215957 Pyridoxal 5'-phosphate + 0.000215957 Riboflavin + 0.208977 L-Serine + 0.004201 Sulfate + 0.000215957 5,6,7,8-Tetrahydrofolate + 0.000215957 Thiamine diphosphate + 0.245675 L-Threonine + 0.0550478 L-Tryptophan + 0.133541 L-Tyrosine + 0.0968419 Undecaprenyl-diphospho-N-acetylmuramoyl-(N-acetylglucosamine)-L-ala-D-glu-meso-2,6-diaminopimeloyl-D-ala-D-ala + 0.139553 UTP + 0.409798 L-Valine + 0.000330231 Zinc => 52.2462 ADP + 52.2462 H+ + 52.242 Phosphate + 0.749462 Diphosphate  (cytosol)

9. Acetohydroxy acid isomeroreductase (KARA1i), EC 1.1.1.86
   (S)-2-Acetolactate + H+ + Nicotinamide adenine dinucleotide phosphate - reduced => (R)-2,3-Dihydroxy-3-methylbutanoate + Nicotinamide adenine dinucleotide phosphate  (cytosol)
   Genes: ilvC

10. 3-ketoacyl-CoA thiolase (KAT2), EC 2.3.1.9
   3-Oxohexanoyl-CoA + Coenzyme A => Acetyl-CoA + Butanoyl-CoA  (cytosol)
   Genes: fadA or fadI or VYL93_RS04565

11. Hydroxymethylglutaryl CoA synthase (ir) (HMGCOASi), EC 2.3.3.10
   Acetoacetyl-CoA + Acetyl-CoA + H2O => Coenzyme A + H+ + Hydroxymethylglutaryl CoA  (cytosol)

12. 3-ketoacyl-CoA thiolase (KAT3), EC 2.3.1.9
   3-Oxooctanoyl-CoA + Coenzyme A => Acetyl-CoA + Hexanoyl-CoA (n-C6:0CoA)  (cytosol)
   Genes: fadA or fadI

13. 3-ketoacyl-CoA thiolase (KAT4), EC 2.3.1.9
   3-Oxodecanoyl-CoA + Coenzyme A => Acetyl-CoA + Octanoyl-CoA (n-C8:0CoA)  (cytosol)
   Genes: fadA or fadI

14. 3-ketoacyl-CoA thiolase (KAT5), EC 2.3.1.9
   3-Oxododecanoyl-CoA + Coenzyme A => Acetyl-CoA + Decanoyl-CoA (n-C10:0CoA)  (cytosol)
   Genes: fadA or fadI

15. 3-ketoacyl-CoA thiolase (KAT6), EC 2.3.1.9
   3-Oxotetradecanoyl-CoA + Coenzyme A => Acetyl-CoA + Dodecanoyl-CoA (n-C12:0CoA)  (cytosol)
   Genes: fadA or fadI

16. 3-ketoacyl-CoA thiolase (KAT7), EC 2.3.1.9
   3-Oxohexadecanoyl-CoA + Coenzyme A => Acetyl-CoA + Tetradecanoyl-CoA (n-C14:0CoA)  (cytosol)
   Genes: fadA or fadI

17. Nicotinate phosphoribosyltransferase (NCTPPRT)
   Nicotinate D-ribonucleotide + Diphosphate <=> H+ + Nicotinate + 5-Phospho-alpha-D-ribose 1-diphosphate  (cytosol)

18. Succinyldiaminopimelate transaminase (SDPTAi), EC 2.6.1.17
   L-Glutamate + N-Succinyl-2-L-amino-6-oxoheptanedioate => 2-Oxoglutarate + N-Succinyl-LL-2,6-diaminoheptanedioate  (cytosol)
   Genes: VYL93_RS10615

19. Xylose isomerase (XYLI2i), EC 5.3.1.5
   D-Fructose => D-Glucose  (cytosol)
   Genes: xylA